# Cellular respiration > oxidative phosphorylation > cytochrome c hemoprotein activity > CCM cytochrome c maturation system (system I) > CcmABC heme translocase module

Organism: Solanum tuberosum
Source: MapMan bin assignment (Mercator4 v7, UniTato)

Cellular respiration > oxidative phosphorylation > cytochrome c hemoprotein activity > CCM cytochrome c maturation system (system I) > CcmABC heme translocase module > ATP-binding component *(CcmA) (1):
Soltu.DM.12G027560

Cellular respiration > oxidative phosphorylation > cytochrome c hemoprotein activity > CCM cytochrome c maturation system (system I) > CcmABC heme translocase module > component *(CcmC) (2):
Soltu.DM.03G008900 Sotub01g018270

Identifier: 2.4.4.2.1
Parent bin: Cellular respiration > oxidative phosphorylation > cytochrome c hemoprotein activity > CCM cytochrome c maturation system (system I)
Child terms with annotated genes: Cellular respiration > oxidative phosphorylation > cytochrome c hemoprotein activity > CCM cytochrome c maturation system (system I) > CcmABC heme translocase module > ATP-binding component *(CcmA) (1); Cellular respiration > oxidative phosphorylation > cytochrome c hemoprotein activity > CCM cytochrome c maturation system (system I) > CcmABC heme translocase module > component *(CcmC) (2)
